Heme O biosynthesis in Haladaptatus litoreus

Class: Porphyrin-containing compound metabolism. Proteins placed by automatic annotation (unreviewed entries).

Sub-pathway: heme O from protoheme
Step 1 of 1: heme o synthase (EC 2.5.1.141). Genes: ctaB (SAMN05421858_0816, A0A1N6WP80)
  heme b + (2E,6E)-farnesyl diphosphate + H2O = Fe(II)-heme o + diphosphate [RHEA:28070]
